Pathway: Lipoic acid metabolism - Magnolia sinica
KEGG pathway msin00785
Organism: Magnolia sinica (Eukaryotes > Plants > other Core angiosperms > Magnolia family)
Projected from a reference pathway through KEGG orthologs, so not all of it need apply to this organism.
Class: Metabolism > Metabolism of cofactors and vitamins

[Pyruvate oxidation, pyruvate => acetyl-CoA (module M00307, complete in this genome)]
(1) Pyruvate + Thiamin diphosphate => 2-(alpha-Hydroxyethyl)thiamine diphosphate. Pyruvate + Thiamin diphosphate <=> 2-(alpha-Hydroxyethyl)thiamine diphosphate + CO2 (R00014, EC 1.2.4.1). Catalysed by pyruvate dehydrogenase E1 component subunit alpha: 131248649, 131256712, 131232723; pyruvate dehydrogenase E1 component subunit beta: 131220704, 131239379.
(2) 2-(alpha-Hydroxyethyl)thiamine diphosphate + Enzyme N6-(lipoyl)lysine <=> [Dihydrolipoyllysine-residue acetyltransferase] S-acetyldihydrolipoyllysine + Thiamin diphosphate (R03270, EC 1.2.4.1). Catalysed by pyruvate dehydrogenase E1 component subunit alpha: 131248649, 131256712, 131232723; pyruvate dehydrogenase E1 component subunit beta: 131220704, 131239379.
(3) [Dihydrolipoyllysine-residue acetyltransferase] S-acetyldihydrolipoyllysine => Acetyl-CoA + Enzyme N6-(dihydrolipoyl)lysine. Acetyl-CoA + Enzyme N6-(dihydrolipoyl)lysine <=> CoA + [Dihydrolipoyllysine-residue acetyltransferase] S-acetyldihydrolipoyllysine (R02569, EC 2.3.1.12). Catalysed by pyruvate dehydrogenase E2 component (dihydrolipoyllysine-residue acetyltransferase): 131239227, 131251914, 131258074, 131217630, 131234372.
- Alternative to steps 1-3: Pyruvate => Acetyl-CoA. Pyruvate + CoA + NAD+ <=> Acetyl-CoA + CO2 + NADH + H+ (R00209, EC 1.2.1.104). Catalysed by pyruvate dehydrogenase E1 component subunit alpha: 131248649, 131256712, 131232723; pyruvate dehydrogenase E1 component subunit beta: 131220704, 131239379; dihydrolipoyl dehydrogenase: 131224778, 131225910, 131230859; pyruvate dehydrogenase E2 component (dihydrolipoyllysine-residue acetyltransferase): 131239227, 131251914, 131258074, 131217630, 131234372.
(4) Enzyme N6-(dihydrolipoyl)lysine <=> Enzyme N6-(lipoyl)lysine. Enzyme N6-(dihydrolipoyl)lysine + NAD+ <=> Enzyme N6-(lipoyl)lysine + NADH + H+ (R07618, EC 1.8.1.4). Catalysed by dihydrolipoyl dehydrogenase: 131224778, 131225910, 131230859.

[Lipoic acid biosynthesis, plants and bacteria, octanoyl-ACP => dihydrolipoyl-E2/H (module M00881, complete in this genome)]
(1) Octanoyl-[acp] => [Lipoyl-carrier protein E2]-N6-octanoyl-L-lysine. Octanoyl-[acp] + Lipoyl-carrier protein E2 <=> [Lipoyl-carrier protein E2]-N6-octanoyl-L-lysine + Acyl-carrier protein (R12427, EC 2.3.1.181). Catalysed by lipoyl(octanoyl) transferase: 131218580.
(2) [Lipoyl-carrier protein E2]-N6-octanoyl-L-lysine => Enzyme N6-(dihydrolipoyl)lysine. [Lipoyl-carrier protein E2]-N6-octanoyl-L-lysine + [Fe-S] cluster scaffold protein carrying a [4Fe-4S]2+ cluster + 2 S-Adenosyl-L-methionine + 2 Reduced [2Fe-2S] ferredoxin + 8 H+ <=> Enzyme N6-(dihydrolipoyl)lysine + [Fe-S] cluster scaffold protein + 2 Hydrogen sulfide + 4 Fe2+ + 2 L-Methionine + 2 5'-Deoxyadenosine + 2 Oxidized [2Fe-2S] ferredoxin (R12423, EC 2.8.1.8). Catalysed by lipoyl synthase: 131240944, 131246696.
(3) From the substrate of step 1: Octanoyl-[acp] => [Glycine cleavage system H]-N6-octanoyl-L-lysine. Octanoyl-[acp] + Glycine cleavage system H <=> [Glycine cleavage system H]-N6-octanoyl-L-lysine + Acyl-carrier protein (R12428, EC 2.3.1.181). Catalysed by lipoyl(octanoyl) transferase: 131218580; lipoyl(octanoyl) transferase 2: 131227162.
(4) [Glycine cleavage system H]-N6-octanoyl-L-lysine => Dihydrolipoylprotein. [Glycine cleavage system H]-N6-octanoyl-L-lysine + [Fe-S] cluster scaffold protein carrying a [4Fe-4S]2+ cluster + 2 S-Adenosyl-L-methionine + 2 Reduced [2Fe-2S] ferredoxin + 8 H+ <=> Dihydrolipoylprotein + [Fe-S] cluster scaffold protein + 2 Hydrogen sulfide + 4 Fe2+ + 2 L-Methionine + 2 5'-Deoxyadenosine + 2 Oxidized [2Fe-2S] ferredoxin (R12424, EC 2.8.1.8). Catalysed by lipoyl synthase: 131240944, 131246696.

[Glycine cleavage system (module M00621, complete in this genome)]
(1) Glycine + Lipoylprotein <=> [Protein]-S8-aminomethyldihydrolipoyllysine + CO2 (R03425, EC 1.4.4.2). Catalysed by glycine cleavage system P protein (glycine dehydrogenase): 131222744, 131218656.
(2) [Protein]-S8-aminomethyldihydrolipoyllysine + Tetrahydrofolate <=> Dihydrolipoylprotein + 5,10-Methylenetetrahydrofolate + Ammonia (R04125, EC 2.1.2.10). Catalysed by glycine cleavage system T protein (aminomethyltransferase): 131240746.
(3) Dihydrolipoylprotein <=> Lipoylprotein. Dihydrolipoylprotein + NAD+ <=> Lipoylprotein + NADH + H+ (R03815, EC 1.8.1.4). Catalysed by dihydrolipoyl dehydrogenase: 131224778, 131225910, 131230859.
(4) From the substrate of step 2: Glycine + Tetrahydrofolate => Ammonia + 5,10-Methylenetetrahydrofolate. Glycine + Tetrahydrofolate + NAD+ <=> 5,10-Methylenetetrahydrofolate + Ammonia + CO2 + NADH + H+ (R01221, EC 1.4.1.27). Catalysed by glycine cleavage system P protein (glycine dehydrogenase): 131222744, 131218656; dihydrolipoyl dehydrogenase: 131224778, 131225910, 131230859; glycine cleavage system T protein (aminomethyltransferase): 131240746; glycine cleavage system H protein: 131248160, 131221015, 131233208.

[Further reactions]
- Links Enzyme N6-(dihydrolipoyl)lysine + 2-Methylpropanoyl-CoA and [Dihydrolipoyllysine-residue (2-methylpropanoyl)transferase] S-(2-methylpropanoyl)dihydrolipoyllysine. 2-Methylpropanoyl-CoA + Enzyme N6-(dihydrolipoyl)lysine <=> CoA + [Dihydrolipoyllysine-residue (2-methylpropanoyl)transferase] S-(2-methylpropanoyl)dihydrolipoyllysine (R02662, EC 2.3.1.168). Catalysed by 2-oxoisovalerate dehydrogenase E2 component (dihydrolipoyl transacylase): 131230657.
- Links Enzyme N6-(dihydrolipoyl)lysine + (S)-2-Methylbutanoyl-CoA and [Dihydrolipoyllysine-residue (2-methylpropanoyl)transferase] S-(2-methylbutanoyl)dihydrolipoyllysine. (S)-2-Methylbutanoyl-CoA + Enzyme N6-(dihydrolipoyl)lysine <=> CoA + [Dihydrolipoyllysine-residue (2-methylpropanoyl)transferase] S-(2-methylbutanoyl)dihydrolipoyllysine (R03174, EC 2.3.1.168). Catalysed by 2-oxoisovalerate dehydrogenase E2 component (dihydrolipoyl transacylase): 131230657.
- Links Enzyme N6-(dihydrolipoyl)lysine + 3-Methylbutanoyl-CoA and [Dihydrolipoyllysine-residue (2-methylpropanoyl)transferase] S-(3-methylbutanoyl)dihydrolipoyllysine. 3-Methylbutanoyl-CoA + Enzyme N6-(dihydrolipoyl)lysine <=> CoA + [Dihydrolipoyllysine-residue (2-methylpropanoyl)transferase] S-(3-methylbutanoyl)dihydrolipoyllysine (R04097, EC 2.3.1.168). Catalysed by 2-oxoisovalerate dehydrogenase E2 component (dihydrolipoyl transacylase): 131230657.
- 2-Oxoglutarate + Thiamin diphosphate => 3-Carboxy-1-hydroxypropyl-ThPP. 2-Oxoglutarate + Thiamin diphosphate <=> 3-Carboxy-1-hydroxypropyl-ThPP + CO2 (R00621, EC 1.2.4.2). Catalysed by 2-oxoglutarate dehydrogenase E1 component: 131252997, 131243620.
- 3-Carboxy-1-hydroxypropyl-ThPP + Enzyme N6-(lipoyl)lysine <=> [Dihydrolipoyllysine-residue succinyltransferase] S-succinyldihydrolipoyllysine + Thiamin diphosphate (R03316, EC 1.2.4.2). Catalysed by 2-oxoglutarate dehydrogenase E1 component: 131252997, 131243620.
- Links Thiamin diphosphate + 3-Methyl-2-oxobutanoic acid and 2-Methyl-1-hydroxypropyl-ThPP. 3-Methyl-2-oxobutanoic acid + Thiamin diphosphate <=> 2-Methyl-1-hydroxypropyl-ThPP + CO2 (R07599, EC 1.2.4.4). Catalysed by 2-oxoisovalerate dehydrogenase E1 component subunit alpha: 131242633; 2-oxoisovalerate dehydrogenase E1 component subunit beta: 131249256, 131249257.
- Links 2-Methyl-1-hydroxypropyl-ThPP + Enzyme N6-(lipoyl)lysine and Thiamin diphosphate + [Dihydrolipoyllysine-residue (2-methylpropanoyl)transferase] S-(2-methylpropanoyl)dihydrolipoyllysine. 2-Methyl-1-hydroxypropyl-ThPP + Enzyme N6-(lipoyl)lysine <=> [Dihydrolipoyllysine-residue (2-methylpropanoyl)transferase] S-(2-methylpropanoyl)dihydrolipoyllysine + Thiamin diphosphate (R07600, EC 1.2.4.4). Catalysed by 2-oxoisovalerate dehydrogenase E1 component subunit alpha: 131242633; 2-oxoisovalerate dehydrogenase E1 component subunit beta: 131249256, 131249257.
- Links Thiamin diphosphate + 4-Methyl-2-oxopentanoate and 3-Methyl-1-hydroxybutyl-ThPP. 4-Methyl-2-oxopentanoate + Thiamin diphosphate <=> 3-Methyl-1-hydroxybutyl-ThPP + CO2 (R07601, EC 1.2.4.4). Catalysed by 2-oxoisovalerate dehydrogenase E1 component subunit alpha: 131242633; 2-oxoisovalerate dehydrogenase E1 component subunit beta: 131249256, 131249257.
- Links 3-Methyl-1-hydroxybutyl-ThPP + Enzyme N6-(lipoyl)lysine and Thiamin diphosphate + [Dihydrolipoyllysine-residue (2-methylpropanoyl)transferase] S-(3-methylbutanoyl)dihydrolipoyllysine. 3-Methyl-1-hydroxybutyl-ThPP + Enzyme N6-(lipoyl)lysine <=> [Dihydrolipoyllysine-residue (2-methylpropanoyl)transferase] S-(3-methylbutanoyl)dihydrolipoyllysine + Thiamin diphosphate (R07602, EC 1.2.4.4). Catalysed by 2-oxoisovalerate dehydrogenase E1 component subunit alpha: 131242633; 2-oxoisovalerate dehydrogenase E1 component subunit beta: 131249256, 131249257.
- Links Thiamin diphosphate + (S)-3-Methyl-2-oxopentanoic acid and 2-Methyl-1-hydroxybutyl-ThPP. (S)-3-Methyl-2-oxopentanoic acid + Thiamin diphosphate <=> 2-Methyl-1-hydroxybutyl-ThPP + CO2 (R07603, EC 1.2.4.4). Catalysed by 2-oxoisovalerate dehydrogenase E1 component subunit alpha: 131242633; 2-oxoisovalerate dehydrogenase E1 component subunit beta: 131249256, 131249257.
- Links 2-Methyl-1-hydroxybutyl-ThPP + Enzyme N6-(lipoyl)lysine and Thiamin diphosphate + [Dihydrolipoyllysine-residue (2-methylpropanoyl)transferase] S-(2-methylbutanoyl)dihydrolipoyllysine. 2-Methyl-1-hydroxybutyl-ThPP + Enzyme N6-(lipoyl)lysine <=> [Dihydrolipoyllysine-residue (2-methylpropanoyl)transferase] S-(2-methylbutanoyl)dihydrolipoyllysine + Thiamin diphosphate (R07604, EC 1.2.4.4). Catalysed by 2-oxoisovalerate dehydrogenase E1 component subunit alpha: 131242633; 2-oxoisovalerate dehydrogenase E1 component subunit beta: 131249256, 131249257.
- [Dihydrolipoyllysine-residue succinyltransferase] S-glutaryldihydrolipoyllysine => Enzyme N6-(dihydrolipoyl)lysine + Glutaryl-CoA. Glutaryl-CoA + Enzyme N6-(dihydrolipoyl)lysine <=> CoA + [Dihydrolipoyllysine-residue succinyltransferase] S-glutaryldihydrolipoyllysine (R02571, EC 2.3.1.61). Catalysed by 2-oxoglutarate dehydrogenase E2 component (dihydrolipoamide succinyltransferase): 131246684.
- [Dihydrolipoyllysine-residue succinyltransferase] S-succinyldihydrolipoyllysine => Succinyl-CoA + Enzyme N6-(dihydrolipoyl)lysine. Succinyl-CoA + Enzyme N6-(dihydrolipoyl)lysine <=> CoA + [Dihydrolipoyllysine-residue succinyltransferase] S-succinyldihydrolipoyllysine (R02570, EC 2.3.1.61). Catalysed by 2-oxoglutarate dehydrogenase E2 component (dihydrolipoamide succinyltransferase): 131246684.

[Modules complete in this genome]
- Glycine cleavage system (M00621)
- Pyruvate oxidation, pyruvate => acetyl-CoA (M00307)
- Lipoic acid biosynthesis, plants and bacteria, octanoyl-ACP => dihydrolipoyl-E2/H (M00881)
- Lipoic acid biosynthesis, eukaryotes, octanoyl-ACP => dihydrolipoyl-H (M00882)
